Protein biosynthesis > mRNA quality control > NMD Nonsense-Mediated Decay > co-effector protein (UPF3)
Lupinus albus, MapMan bin assignment (PLAZA 5.0)

Identifier: 17.3.2.5
Parent bin: Protein biosynthesis > mRNA quality control > NMD Nonsense-Mediated Decay

Genes assigned to this bin (2):
- Lalb_Chr18g0061071
- Lalb_Chr15g0090791
